LPS lipid A biosynthesis in Pseudaminobacter salicylatoxidans

Class: Bacterial outer membrane biogenesis. Proteins placed by automatic annotation (unreviewed entries).

Member: glucosamine-1-phosphate N-acetyltransferase (EC 2.3.1.157); UDP-N-acetylglucosamine diphosphorylase (EC 2.7.7.23). Genes: glmU (C7441_102138, A0A316C901)
  alpha-D-glucosamine 1-phosphate + acetyl-CoA = N-acetyl-alpha-D-glucosamine 1-phosphate + CoA + H(+) [RHEA:13725]
  N-acetyl-alpha-D-glucosamine 1-phosphate + UTP + H(+) = UDP-N-acetyl-alpha-D-glucosamine + diphosphate [RHEA:13509]
Member: UDP-3-O-(3-hydroxymyristoyl)glucosamine N-acyltransferase (EC 2.3.1.191). Genes: lpxD (C7441_102208, A0A316C7M5)
  a UDP-3-O-[(3R)-3-hydroxyacyl]-alpha-D-glucosamine + a (3R)-hydroxyacyl-[ACP] = a UDP-2-N,3-O-bis[(3R)-3-hydroxyacyl]-alpha-D-glucosamine + holo-[ACP] + H(+) [RHEA:53836]
